# Protein modification > lipidation > glycophosphatidylinositol (GPI) anchor addition > GPI transamidase complex > component PIG-K

Organism: Musa acuminata
Source: MapMan bin assignment (PLAZA 5.0)

Genes assigned to this bin (1):
- Ma11_g14320

Identifier: 18.3.4.2.1
Parent bin: Protein modification > lipidation > glycophosphatidylinositol (GPI) anchor addition > GPI transamidase complex
